PpGpp biosynthesis in Nocardia terrae

Class: Purine metabolism. Proteins placed by automatic annotation (unreviewed entries).

Sub-pathway: ppGpp from GTP
Step 1 of 2: GTP diphosphokinase (EC 2.7.6.5). Genes: GPX89_11105 (A0A7K1UUF0)
  GTP + ATP = guanosine 3'-diphosphate 5'-triphosphate + AMP [RHEA:22088]
